A KEGG organism pathway
Organism: Idiomarina sp. X4 (Prokaryotes > Bacteria > other Gammaproteobacteria > Idiomarina)
Projected from a reference pathway through KEGG orthologs, so not all of it need apply to this organism.

Genes:
recJ (CWC33_00295): single-stranded-DNA-specific exonuclease RecJ [K07462; EC 3.1.-.-]
CWC33_03910: single-stranded DNA-binding protein [K03111]
CWC33_05485: DNA replication/repair protein RecF [K03629]
recO (CWC33_00210): DNA repair protein RecO [K03584]
CWC33_09375: recombination protein RecR [K06187]
recA (CWC33_12630): recombinase RecA [K03553]
CWC33_05375: DNA polymerase I [K02335; EC 2.7.7.7]
CWC33_01710: Holliday junction branch migration protein RuvA [K03550]
CWC33_01705: Holliday junction branch migration DNA helicase RuvB [K03551; EC 5.6.2.4]
CWC33_01715: crossover junction endodeoxyribonuclease RuvC [K01159; EC 3.1.21.10]
CWC33_06830: ATP-dependent DNA helicase RecG [K03655; EC 5.6.2.4]
recB (CWC33_05955): exodeoxyribonuclease V subunit beta [K03582; EC 3.1.11.5]
recC (CWC33_05950): exodeoxyribonuclease V subunit gamma [K03583; EC 3.1.11.5]
recD (CWC33_05960): exodeoxyribonuclease V subunit alpha [K03581; EC 3.1.11.5]
CWC33_10120: DNA polymerase III subunit alpha [K02337; EC 2.7.7.7]
CWC33_05490: DNA polymerase III subunit beta [K02338; EC 2.7.7.7]
CWC33_09365: DNA polymerase III subunit gamma/tau [K02343; EC 2.7.7.7]
holA (CWC33_00980): DNA polymerase III subunit delta [K02340; EC 2.7.7.7]
CWC33_11660: DNA polymerase III subunit delta' [K02341; EC 2.7.7.7]
CWC33_02140: 3'-5' exonuclease [K02342; EC 2.7.7.7]
CWC33_11255: DNA polymerase III subunit epsilon [K02342; EC 2.7.7.7]
CWC33_10090: DNA polymerase III subunit epsilon [K02342; EC 2.7.7.7]
CWC33_08785: DNA polymerase III subunit chi [K02339; EC 2.7.7.7]
CWC33_06370: primosomal protein N' [K04066; EC 5.6.2.4]
CWC33_08880: primosomal replication protein N [K02686]
CWC33_09320: primosomal replication protein C [K04067]

Name of this pathway: Homologous recombination - Idiomarina sp. X4
KEGG pathway idi03440
Class: Genetic Information Processing > Replication and repair
